MapMan bin: External stimuli response > gravity > sensing and signalling > transcription factor (SHR)
Species: Carpinus fangiana
Database: MapMan bin assignment (PLAZA 5.0)
Identifier: 26.3.1.4
Parent bin: External stimuli response > gravity > sensing and signalling

Genes assigned to this bin (2):
- Cfa004132
- Cfa015202
